A KEGG organism pathway
Organism: Thermanaerosceptrum fracticalcis (Prokaryotes > Bacteria > Clostridia > Thermanaerosceptrum)
Projected from a reference pathway through KEGG orthologs, so not all of it need apply to this organism.

## Reaction sequence 1 (genes listed for only part of it)
1) Propanoyl-CoA => (S)-Methylmalonyl-CoA. Reaction R01859. No gene is listed for this step.
2) (S)-Methylmalonyl-CoA => (R)-Methylmalonyl-CoA. (R)-Methylmalonyl-CoA <=> (S)-Methylmalonyl-CoA (R02765, EC 5.1.99.1). Catalysed by methylmalonyl-CoA/ethylmalonyl-CoA epimerase: mce (BR63_06375).
3) (R)-Methylmalonyl-CoA <=> Succinyl-CoA (R00833, EC 5.4.99.2). Catalysed by methylmalonyl-CoA mutase, N-terminal domain: BR63_06390; methylmalonyl-CoA mutase, C-terminal domain: BR63_06385.

## Further reactions
  Acetyl-CoA => Acetoacetyl-CoA. 2 Acetyl-CoA <=> CoA + Acetoacetyl-CoA (R00238, EC 2.3.1.9). Catalysed by acetyl-CoA C-acetyltransferase: BR63_00570, BR63_02845, BR63_10715, BR63_15245.
  (R)-3-Hydroxybutanoyl-CoA => Crotonoyl-CoA. (R)-3-Hydroxybutanoyl-CoA <=> Crotonoyl-CoA + H2O (R03027, EC 4.2.1.55). Catalysed by 3-hydroxybutyryl-CoA dehydratase: BR63_00145, BR63_02840, BR63_07200, BR63_10695.
  (2S)-Ethylmalonyl-CoA <=> (2R)-Ethylmalonyl-CoA (R09979, EC 5.1.99.1). Catalysed by methylmalonyl-CoA/ethylmalonyl-CoA epimerase: mce.
  2-Phosphoglycolate => Glycolate. 2-Phosphoglycolate + H2O <=> Glycolate + Orthophosphate (R01334, EC 3.1.3.18). Catalysed by phosphoglycolate phosphatase: BR63_17605.
  Glycolate + Oxygen <=> Glyoxylate + Hydrogen peroxide (R00475, EC 1.1.3.15). Catalysed by glycolate dehydrogenase FAD-linked subunit: BR63_04200, BR63_08840, BR63_08850, BR63_08960, BR63_10020, BR63_10025, BR63_11815, BR63_17245, BR63_17250; glycolate dehydrogenase iron-sulfur subunit: BR63_04205, BR63_08845, BR63_08965, BR63_10015, BR63_11810, BR63_17255.
  Glyoxylate + L-Glutamate => 2-Oxoglutarate + Glycine. Glycine + 2-Oxoglutarate <=> Glyoxylate + L-Glutamate (R00372, EC 2.6.1.44, 2.6.1.-). Catalysed by alanine-glyoxylate transaminase / serine-glyoxylate transaminase / serine-pyruvate transaminase: BR63_07000; 2-aminoadipate transaminase: BR63_02045, BR63_08605, BR63_13070.
  Glyoxylate => Glycine. L-Alanine + Glyoxylate <=> Pyruvate + Glycine (R00369, EC 2.6.1.44, 2.6.1.-). Catalysed by alanine-glyoxylate transaminase / serine-glyoxylate transaminase / serine-pyruvate transaminase: BR63_07000; 2-aminoadipate transaminase: BR63_02045, BR63_08605, BR63_13070.
  Glycine => L-Serine. 5,10-Methylenetetrahydrofolate + Glycine + H2O <=> Tetrahydrofolate + L-Serine (R00945, EC 2.1.2.1). Catalysed by glycine hydroxymethyltransferase: BR63_12495.
  L-Serine + Glyoxylate <=> Hydroxypyruvate + Glycine (R00588, EC 2.6.1.45). Catalysed by alanine-glyoxylate transaminase / serine-glyoxylate transaminase / serine-pyruvate transaminase: BR63_07000.
  Hydroxypyruvate => D-Glycerate. D-Glycerate + NAD+ <=> Hydroxypyruvate + NADH + H+ (R01388, EC 1.1.1.26, 1.1.1.81). Catalysed by glyoxylate reductase: BR63_18425; glyoxylate/hydroxypyruvate/2-ketogluconate reductase: BR63_09195.
  Hydroxypyruvate => D-Glycerate. D-Glycerate + NADP+ <=> Hydroxypyruvate + NADPH + H+ (R01392, EC 1.1.1.79, 1.1.1.81). Catalysed by glyoxylate/hydroxypyruvate/2-ketogluconate reductase: BR63_09195.
  Glycine => Ammonia. Glycine + Tetrahydrofolate + NAD+ <=> 5,10-Methylenetetrahydrofolate + Ammonia + CO2 + NADH + H+ (R01221, EC 1.4.1.27). Catalysed by glycine cleavage system P protein (glycine dehydrogenase) subunit 1: BR63_01875; glycine cleavage system P protein (glycine dehydrogenase) subunit 2: BR63_01880; dihydrolipoyl dehydrogenase: lpdA (BR63_02285), lpdA (BR63_11035), lpdA (BR63_11875), lpdA (BR63_14105), lpdA (BR63_16925); glycine cleavage system T protein (aminomethyltransferase): gcvT (BR63_01865); glycine cleavage system H protein: gcvH (BR63_01870).
  Citrate <=> cis-Aconitate. Citrate <=> cis-Aconitate + H2O (R01325, EC 4.2.1.3). Catalysed by aconitate hydratase: BR63_18260.
  cis-Aconitate <=> Isocitrate. Isocitrate <=> cis-Aconitate + H2O (R01900, EC 4.2.1.3). Catalysed by aconitate hydratase: BR63_18260.
  Glycolate <=> Glyoxylate. Glycolate + NADP+ <=> Glyoxylate + NADPH + H+ (R00465, EC 1.1.1.79). Catalysed by glyoxylate/hydroxypyruvate/2-ketogluconate reductase: BR63_09195.
  Glycolate => Glyoxylate. Glycolate + Acceptor <=> Glyoxylate + Reduced acceptor (R00476, EC 1.1.99.14). Catalysed by glycolate dehydrogenase FAD-linked subunit: BR63_04200, BR63_08840, BR63_08850, BR63_08960, BR63_10020, BR63_10025, BR63_11815, BR63_17245, BR63_17250; glycolate dehydrogenase iron-sulfur subunit: BR63_04205, BR63_08845, BR63_08965, BR63_10015, BR63_11810, BR63_17255.
  Glycolate <=> Glyoxylate. Glycolate + NAD+ <=> Glyoxylate + NADH + H+ (R00717, EC 1.1.1.26). Catalysed by glyoxylate reductase: BR63_18425.
  L-Glutamate => L-Glutamine. ATP + L-Glutamate + Ammonia <=> ADP + Orthophosphate + L-Glutamine (R00253, EC 6.3.1.2). Catalysed by glutamine synthetase: glnA (BR63_01170), glnA (BR63_01185), BR63_17620.
  D-Glycerate => 2-Phospho-D-glycerate. D-Glycerate + ATP <=> 2-Phospho-D-glycerate + ADP (R08572, EC 2.7.1.165). Catalysed by glycerate 2-kinase: BR63_18475.
  Acetate => Acetyl-CoA. ATP + Acetate + CoA <=> AMP + Diphosphate + Acetyl-CoA (R00235, EC 6.2.1.1). Catalysed by acetyl-CoA synthetase: acs (BR63_16305).
  4-Hydroxy-2-oxoglutarate <=> Pyruvate + Glyoxylate (R00470, EC 4.1.3.16, 4.1.3.42). Catalysed by 2-dehydro-3-deoxyphosphogluconate aldolase / (4S)-4-hydroxy-2-oxoglutarate aldolase: eda (BR63_02870), eda (BR63_08640); 4-hydroxy-2-oxoglutarate aldolase: dapA (BR63_09785).
  N-Formylderivatives => Formate. L-Formylkynurenine + H2O <=> Formate + L-Kynurenine (R01959, EC 3.5.1.9). Catalysed by arylformamidase: BR63_09250.

Name of this pathway: Glyoxylate and dicarboxylate metabolism - Thermanaerosceptrum fracticalcis
KEGG pathway tfr00630
Class: Metabolism > Carbohydrate metabolism

## Modules complete in this genome
  Glycine cleavage system (M00621)
